Organism: Acidisarcina polymorpha SBC82, genome GCF_003330725.1 (Acidobacteriota); 1 of 4 orthologous groups of one pathway present.

- TamB, Autotransporter translocation and assembly protein TamB (COG2911): ACPOL_RS11750 (WP_114207230.1, 1354 aa), ACPOL_RS27040 (WP_114209805.1, 1410 aa)
Not found in this genome: FhaC (COG2831), Hia (COG5295), EstA (COG5571)

Pathway or system: Type V secretion system.
